Pathway: Integrated stress response (ISR) signaling pathway - Roseburia intestinalis XB6B4
KEGG pathway rix04156
Organism: Roseburia intestinalis XB6B4 (Prokaryotes > Bacteria > Clostridia > Roseburia)
Genes are placed on KEGG's reference pathway by orthology. The organism may not use every step.
Class: Cellular Processes > Cell growth and death

Genes
- RO1_07880: Molecular chaperone, HSP90 family [K04079]
- RO1_35670: Molecular chaperone, HSP90 family [K04079]
- RO1_T_43550: RO1_T_43550 [K14230]
- RO1_T_43680: RO1_T_43680 [K14230]
- RO1_T_43760: RO1_T_43760 [K14230]
- RO1_T_43770: RO1_T_43770 [K14230]
- RO1_T_43880: RO1_T_43880 [K14230]
- RO1_05450: chaperone protein DnaK [K04043]
- RO1_09010: chaperonin GroL [K04077; EC 5.6.1.7]
